Organism: Streptomyces mangrovisoli. Proteins placed by automatic annotation (unreviewed entries).

Sub-pathway: AMP from IMP
Step 1 of 2: adenylosuccinate synthase (EC 6.3.4.4). Genes: purA (WN71_001855, A0A1J4P812)
  IMP + L-aspartate + GTP = N(6)-(1,2-dicarboxyethyl)-AMP + GDP + phosphate + 2 H(+) [RHEA:15753]
Step 2 of 2: adenylosuccinate lyase (EC 4.3.2.2). Genes: WN71_015860 (A0A1J4NX26)
  N(6)-(1,2-dicarboxyethyl)-AMP = fumarate + AMP [RHEA:16853]
  (2S)-2-[5-amino-1-(5-phospho-beta-D-ribosyl)imidazole-4-carboxamido]succinate = 5-amino-1-(5-phospho-beta-D-ribosyl)imidazole-4-carboxamide + fumarate [RHEA:23920]

Pathway: AMP biosynthesis via de novo pathway (purine metabolism) in Streptomyces mangrovisoli.
